One subsystem of EMBL GEMs Symbiobacterium thermophilum IAM 14863 IAM14863, a genome-scale metabolic model of Symbiobacterium thermophilum IAM 14863 IAM14863: 6 reactions and 6 genes.
The model file names no subsystems; reactions are grouped by the subsystem or pathway that their identifiers have in BiGG, VMH, KEGG or MetaCyc, so a group may be only a fragment of its pathway.

1. Acetyl CoA C acyltransferase  decanoyl CoA, EC 2.3.1.16
   Acetyl-CoA + Decanoyl CoA ⇌ 3-Oxododecanoyl-CoA + CoA  (cytosol)
   Genes: WP_011197126.1

2. Acetyl CoA C acyltransferase  dodecanoyl CoA
   Acetyl-CoA + Dodecanoyl CoA n C120CoA ⇌ 3-Oxotetradecanoyl-CoA + CoA  (cytosol)
   Genes: WP_011197126.1

3. Acyl CoA dehydrogenase  2 methylbutnoyl CoA, EC 1.3.99.2
   O2 + 2 2-Methylbutanoyl-CoA → 2 H2O + 2 Trans-2-Methylbut-2-enoyl-CoA  (cytosol)
   Genes: WP_011196480.1 or WP_011197125.1 or WP_043715299.1

4. Acyl CoA dehydrogenase  decanoyl CoA, EC 1.1.1, 1.3.99.3
   NAD+ + Decanoyl CoA ⇌ Trans-Dec-2-enoyl-CoA + H+ + NADH  (cytosol)
   Genes: WP_011196586.1

5. Acyl CoA dehydrogenase  dodecanoyl CoA
   NAD+ + Dodecanoyl CoA n C120CoA ⇌ H+ + NADH + Trans Dodec 2 enoyl CoA  (cytosol)
   Genes: WP_011196586.1

6. 3 hydroxyacyl CoA dehydrogenase
   NAD+ + 3-Hydroxy-2-methylpropanoate → H+ + NADH + S Methylmalonate semialdehyde  (cytosol)
   Genes: WP_011197127.1

Subsystem: Lipids